Clusters of the STRING functional association network
Organism: Streptomyces olivochromogenes
Each line gives the genes, then the name.

KUN47093.1 (Phosphoesterase); trpS2 (tryptophan--tRNA ligase); KUN47094.1 (Hypothetical protein); KUN47097.1 (Glutathionylspermidine synthase); KUN47098.1 (Hypothetical protein); KUN47099.1 (Hypothetical protein); KUN47100.1 (Hypothetical protein); trpS1 (tryptophan--tRNA ligase) -> Mixed, incl. Tryptophan-tRNA ligase, and Cyclic phosphodiesterase
qor_1 (NADPH:quinone reductase); KUN49253.1 (TetR family transcriptional regulator); AQJ27_01890 (Aldo/keto reductase); KUN49298.1 (XRE family transcriptional regulator); KUN49299.1 (Hypothetical protein); KUN49300.1 (Oxidoreductase); KUN49366.1 (Alcohol dehydrogenase); KUN48723.1 (Hypothetical protein); KUN47410.1 (Aldo/keto reductase); KUN45345.1 (Esterase); KUN45366.1 (Glucose sorbosone dehydrogenase); KUN45367.1 (Oxidoreductase); KUN44582.1 (Aldo/keto reductase); KUN44511.1 (Hypothetical protein); KUN44213.1 (Hypothetical protein); ara1 (Hypothetical protein); KUN44214.1 (Hypothetical protein); KUN44223.1 (Low temperature requirement protein A); KUN44215.1 (Hypothetical protein); KUN43981.1 (Hypothetical protein); KUN43618.1 (Hypothetical protein); KUN43619.1 (Hypothetical protein); KUN43525.1 (Oxidoreductase); KUN43526.1 (Hypothetical protein); KUN43238.1 (Hypothetical protein); KUN43377.1 (TetR family transcriptional regulator); KUN42749.1 (Aldo/keto reductase); KUN42784.1 (Aldo/keto reductase); KUN42589.1 (Multidrug transporter); KUN42590.1 (Hypothetical protein); mocA (Hypothetical protein); AQJ27_38275 (Oxidoreductase); KUN41723.1 (TetR family transcriptional regulator); KUN41724.1 (Aldo/keto reductase); KUN41770.1 (Hypothetical protein); KUN40759.1 (Hypothetical protein); yyaJ (Hypothetical protein); KUN40762.1 (AMP-dependent synthetase); KUN40763.1 (TetR family transcriptional regulator); AQJ27_41635 (Aldo/keto reductase); KUN39830.1 (Glycosyl hydrolase); KUN39814.1 (Aldo/keto reductase); KUN39815.1 (Hypothetical protein); KUN38370.1 (Hypothetical protein); KUN37973.1 (Oxidoreductase); KUN37914.1 (Hypothetical protein); KUN37915.1 (Hypothetical protein); KUN37921.1 (Hypothetical protein); KUN37922.1 (Hypothetical protein); KUN37923.1 (TetR family transcriptional regulator); KUN37540.1 (Hypothetical protein); yrdB (Hypothetical protein); KUN33596.1 (Acetyltransferase); KUN33603.1 (Aldo/keto reductase) -> Mixed, incl. NADP-dependent oxidoreductase domain superfamily, and Tetracyclin repressor-like, C-terminal domain (WHG)
AQJ27_01890 (Aldo/keto reductase); KUN49298.1 (XRE family transcriptional regulator); KUN49299.1 (Hypothetical protein); KUN49300.1 (Oxidoreductase); KUN49366.1 (Alcohol dehydrogenase); KUN47410.1 (Aldo/keto reductase); KUN45366.1 (Glucose sorbosone dehydrogenase); KUN45367.1 (Oxidoreductase); KUN44582.1 (Aldo/keto reductase); KUN44213.1 (Hypothetical protein); ara1 (Hypothetical protein); KUN44214.1 (Hypothetical protein); KUN44223.1 (Low temperature requirement protein A); KUN44215.1 (Hypothetical protein); KUN43981.1 (Hypothetical protein); KUN42749.1 (Aldo/keto reductase); KUN42784.1 (Aldo/keto reductase); KUN42589.1 (Multidrug transporter); KUN42590.1 (Hypothetical protein); mocA (Hypothetical protein); AQJ27_38275 (Oxidoreductase); KUN41723.1 (TetR family transcriptional regulator); KUN41724.1 (Aldo/keto reductase); KUN40759.1 (Hypothetical protein); yyaJ (Hypothetical protein); KUN40762.1 (AMP-dependent synthetase); KUN40763.1 (TetR family transcriptional regulator); AQJ27_41635 (Aldo/keto reductase); KUN39830.1 (Glycosyl hydrolase); KUN39814.1 (Aldo/keto reductase); KUN39815.1 (Hypothetical protein); KUN38370.1 (Hypothetical protein); KUN37973.1 (Oxidoreductase); KUN37914.1 (Hypothetical protein); KUN37915.1 (Hypothetical protein); yrdB (Hypothetical protein); KUN33596.1 (Acetyltransferase); KUN33603.1 (Aldo/keto reductase) -> Mixed, incl. NADP-dependent oxidoreductase domain superfamily, and Sugar (and other) transporter
AQJ27_01890 (Aldo/keto reductase); KUN49298.1 (XRE family transcriptional regulator); KUN49299.1 (Hypothetical protein); KUN49300.1 (Oxidoreductase); KUN49366.1 (Alcohol dehydrogenase); KUN47410.1 (Aldo/keto reductase); KUN45366.1 (Glucose sorbosone dehydrogenase); KUN45367.1 (Oxidoreductase); KUN44582.1 (Aldo/keto reductase); KUN44213.1 (Hypothetical protein); ara1 (Hypothetical protein); KUN44214.1 (Hypothetical protein); KUN44223.1 (Low temperature requirement protein A); KUN44215.1 (Hypothetical protein); KUN43981.1 (Hypothetical protein); KUN42749.1 (Aldo/keto reductase); KUN42784.1 (Aldo/keto reductase); KUN42589.1 (Multidrug transporter); KUN42590.1 (Hypothetical protein); mocA (Hypothetical protein); AQJ27_38275 (Oxidoreductase); KUN41723.1 (TetR family transcriptional regulator); KUN41724.1 (Aldo/keto reductase); AQJ27_41635 (Aldo/keto reductase); KUN39830.1 (Glycosyl hydrolase); KUN39814.1 (Aldo/keto reductase); KUN39815.1 (Hypothetical protein); KUN37973.1 (Oxidoreductase); KUN37914.1 (Hypothetical protein); KUN37915.1 (Hypothetical protein); KUN33603.1 (Aldo/keto reductase) -> NADP-dependent oxidoreductase domain superfamily, and Glycosyl hydrolase family 76
AQJ27_01890 (Aldo/keto reductase); KUN49298.1 (XRE family transcriptional regulator); KUN49299.1 (Hypothetical protein); KUN49300.1 (Oxidoreductase); KUN49366.1 (Alcohol dehydrogenase); KUN47410.1 (Aldo/keto reductase); KUN45366.1 (Glucose sorbosone dehydrogenase); KUN45367.1 (Oxidoreductase); KUN44582.1 (Aldo/keto reductase); KUN43981.1 (Hypothetical protein); KUN42749.1 (Aldo/keto reductase); KUN42784.1 (Aldo/keto reductase); KUN42589.1 (Multidrug transporter); KUN42590.1 (Hypothetical protein); mocA (Hypothetical protein); AQJ27_38275 (Oxidoreductase); AQJ27_41635 (Aldo/keto reductase); KUN37973.1 (Oxidoreductase); KUN37914.1 (Hypothetical protein); KUN37915.1 (Hypothetical protein); KUN33603.1 (Aldo/keto reductase) -> NADP-dependent oxidoreductase domain superfamily, and Glucose/Sorbosone dehydrogenase
KUN47410.1 (Aldo/keto reductase); KUN45366.1 (Glucose sorbosone dehydrogenase); KUN45367.1 (Oxidoreductase); KUN44582.1 (Aldo/keto reductase); KUN42749.1 (Aldo/keto reductase); AQJ27_38275 (Oxidoreductase); KUN37973.1 (Oxidoreductase); KUN37914.1 (Hypothetical protein); KUN37915.1 (Hypothetical protein); KUN33603.1 (Aldo/keto reductase) -> Mixed, incl. Aldo-keto reductase (NADP) activity, and Glucose/Sorbosone dehydrogenase
KUN45366.1 (Glucose sorbosone dehydrogenase); KUN45367.1 (Oxidoreductase); KUN37973.1 (Oxidoreductase); KUN37914.1 (Hypothetical protein); KUN37915.1 (Hypothetical protein) -> Aldo-keto reductase (NADP) activity, and Glucose/Sorbosone dehydrogenase
echA5 (enoyl-CoA hydratase); KUN49558.1 (3-hydroxyacyl-CoA dehydrogenase); KUN49559.1 (acetyl-CoA acetyltransferase); KUN49560.1 (acyl-CoA dehydrogenase); KUN47820.1 (acyl-CoA dehydrogenase); KUN47703.1 (acyl-CoA dehydrogenase); KUN47646.1 (acyl-CoA dehydrogenase); KUN46264.1 (enoyl-CoA hydratase); KUN44995.1 (enoyl-CoA hydratase); paaG_3 (enoyl-CoA hydratase); KUN43888.1 (enoyl-CoA hydratase); AQJ27_30010 (Acyl-CoA dehydrogenase); KUN42808.1 (enoyl-CoA hydratase); KUN41800.1 (acyl-CoA dehydrogenase); KUN40761.1 (acyl-CoA dehydrogenase); KUN40806.1 (acyl-CoA dehydrogenase); KUN40570.1 (acyl-CoA dehydrogenase); fabV (trans-2-enoyl-CoA reductase); echA8 (enoyl-CoA hydratase); KUN34721.1 (3-hydroxyisobutyrate dehydrogenase); KUN34722.1 (3-hydroxyisobutyryl-CoA hydrolase); KUN34723.1 (acyl-CoA dehydrogenase); KUN34724.1 (Methylmalonate-semialdehyde dehydrogenase) -> Acyl-CoA dehydrogenase, conserved site, and Enoyl-CoA hydratase/isomerase
KUN42784.1 (Aldo/keto reductase); KUN42589.1 (Multidrug transporter); KUN42590.1 (Hypothetical protein); mocA (Hypothetical protein); AQJ27_41635 (Aldo/keto reductase) -> Mixed, incl. Aldo/keto reductase, conserved site, and L-ascorbic acid biosynthetic process
KUN44213.1 (Hypothetical protein); ara1 (Hypothetical protein); KUN44214.1 (Hypothetical protein); KUN44223.1 (Low temperature requirement protein A); KUN44215.1 (Hypothetical protein) -> Mixed, incl. Low temperature requirement A, and Aldo/keto reductase, conserved site
KUN40759.1 (Hypothetical protein); yyaJ (Hypothetical protein); KUN40762.1 (AMP-dependent synthetase); KUN40763.1 (TetR family transcriptional regulator); KUN38370.1 (Hypothetical protein); yrdB (Hypothetical protein); KUN33596.1 (Acetyltransferase) -> Mixed, incl. Regulation of cellular response to stress, and Major facilitator, sugar transporter-like
echA5 (enoyl-CoA hydratase); KUN49558.1 (3-hydroxyacyl-CoA dehydrogenase); KUN49559.1 (acetyl-CoA acetyltransferase); KUN49560.1 (acyl-CoA dehydrogenase); KUN47820.1 (acyl-CoA dehydrogenase); KUN47703.1 (acyl-CoA dehydrogenase); KUN46264.1 (enoyl-CoA hydratase); KUN44995.1 (enoyl-CoA hydratase); paaG_3 (enoyl-CoA hydratase); KUN43888.1 (enoyl-CoA hydratase); AQJ27_30010 (Acyl-CoA dehydrogenase); KUN42808.1 (enoyl-CoA hydratase); KUN41800.1 (acyl-CoA dehydrogenase); KUN40761.1 (acyl-CoA dehydrogenase) -> Enoyl-CoA hydratase/isomerase, and Acyl-CoA dehydrogenase, conserved site
qor_1 (NADPH:quinone reductase); KUN49253.1 (TetR family transcriptional regulator); KUN48723.1 (Hypothetical protein); KUN45345.1 (Esterase); KUN44511.1 (Hypothetical protein); KUN43618.1 (Hypothetical protein); KUN43619.1 (Hypothetical protein); KUN43525.1 (Oxidoreductase); KUN43526.1 (Hypothetical protein); KUN43238.1 (Hypothetical protein); KUN43377.1 (TetR family transcriptional regulator); KUN41770.1 (Hypothetical protein); KUN37921.1 (Hypothetical protein); KUN37922.1 (Hypothetical protein); KUN37923.1 (TetR family transcriptional regulator); KUN37540.1 (Hypothetical protein) -> Mixed, incl. Tetracyclin repressor-like, C-terminal domain (WHG), and Xylanase activity
qor_1 (NADPH:quinone reductase); KUN49253.1 (TetR family transcriptional regulator); KUN43238.1 (Hypothetical protein); KUN43377.1 (TetR family transcriptional regulator); KUN37540.1 (Hypothetical protein) -> Tetracyclin repressor-like, C-terminal domain (WHG), and Zinc-binding dehydrogenase
KUN48723.1 (Hypothetical protein); KUN45345.1 (Esterase); KUN44511.1 (Hypothetical protein); KUN43618.1 (Hypothetical protein); KUN41770.1 (Hypothetical protein) -> Xylanase activity, and Esterase, PHB depolymerase
KUN49558.1 (3-hydroxyacyl-CoA dehydrogenase); KUN49559.1 (acetyl-CoA acetyltransferase); KUN49560.1 (acyl-CoA dehydrogenase); KUN47820.1 (acyl-CoA dehydrogenase); AQJ27_30010 (Acyl-CoA dehydrogenase); KUN40761.1 (acyl-CoA dehydrogenase) -> 3-hydroxyacyl-CoA dehydrogenase activity, and Acyl-CoA dehydrogenase, C-terminal domain
KUN49838.1 (Hypothetical protein); KUN49661.1 (ATPase); KUN49544.1 (HDED protein); KUN48275.1 (NYN domain containing protein); KUN47958.1 (ABC transporter ATP-binding protein); KUN47959.1 (Transporter); KUN47960.1 (AAA family ATPase); KUN48143.1 (Hypothetical protein); KUN48256.1 (Lytic transglycosylase); KUN47658.1 (Hypothetical protein); KUN47659.1 (Hypothetical protein); KUN47241.1 (Hypothetical protein); KUN47154.1 (Hypothetical protein); KUN46112.1 (Hypothetical protein); KUN46338.1 (Hypothetical protein); KUN46362.1 (Peptidoglycan-binding protein); KUN46490.1 (Cellulose-binding protein); KUN46491.1 (Hypothetical protein); KUN45852.1 (Hypothetical protein); AQJ27_18950 (Uncharacterized protein); KUN45736.1 (Peptidase); KUN45757.1 (Hypothetical protein); KUN45463.1 (NsdA); KUN45469.1 (Methyltransferase type 11); KUN45620.1 (Hypothetical protein); KUN45164.1 (Type VI secretion protein); KUN45165.1 (ATP/GTP-binding protein); KUN45166.1 (Hypothetical protein); KUN45167.1 (Hypothetical protein); KUN45168.1 (Hypothetical protein); KUN45169.1 (Hypothetical protein); KUN44971.1 (Hypothetical protein); KUN45144.1 (Diguanylate cyclase); KUN45002.1 (Transporter); KUN45003.1 (ABC transporter ATP-binding protein); KUN45004.1 (DNA primase); KUN45005.1 (Transcriptional regulator); KUN45006.1 (Hypothetical protein); KUN44607.1 (Hypothetical protein); KUN44241.1 (Hypothetical protein); KUN44413.1 (Diacylglycerol kinase); KUN44448.1 (Hypothetical protein); KUN44217.1 (Deoxyribonuclease HsdR); KUN44199.1 (Hypothetical protein); KUN43783.1 (Hypothetical protein); KUN43784.1 (Hypothetical protein); KUN43440.1 (Iron-sulfur protein); KUN43314.1 (Hypothetical protein); KUN43029.1 (MFS transporter); KUN42795.1 (Hypothetical protein); KUN39471.1 (Toxic cation resistance protein); KUN35306.1 (Hypothetical protein); KUN35309.1 (Hypothetical protein); KUN35310.1 (Hypothetical protein) -> Mostly uncharacterized, incl. Sporulation, and Horizontally Transferred TransMembrane Domain
KUN49838.1 (Hypothetical protein); KUN48143.1 (Hypothetical protein); KUN48256.1 (Lytic transglycosylase); KUN47658.1 (Hypothetical protein); KUN47659.1 (Hypothetical protein); KUN47241.1 (Hypothetical protein); KUN47154.1 (Hypothetical protein); KUN46112.1 (Hypothetical protein); KUN46338.1 (Hypothetical protein); KUN46362.1 (Peptidoglycan-binding protein); KUN46490.1 (Cellulose-binding protein); KUN46491.1 (Hypothetical protein); KUN45852.1 (Hypothetical protein); AQJ27_18950 (Uncharacterized protein); KUN45736.1 (Peptidase); KUN45757.1 (Hypothetical protein); KUN45463.1 (NsdA); KUN45469.1 (Methyltransferase type 11); KUN45620.1 (Hypothetical protein); KUN45164.1 (Type VI secretion protein); KUN45165.1 (ATP/GTP-binding protein); KUN45166.1 (Hypothetical protein); KUN45167.1 (Hypothetical protein); KUN45168.1 (Hypothetical protein); KUN45169.1 (Hypothetical protein); KUN44971.1 (Hypothetical protein); KUN45144.1 (Diguanylate cyclase); KUN45002.1 (Transporter); KUN45003.1 (ABC transporter ATP-binding protein); KUN45004.1 (DNA primase); KUN45005.1 (Transcriptional regulator); KUN45006.1 (Hypothetical protein); KUN44607.1 (Hypothetical protein); KUN44241.1 (Hypothetical protein); KUN44413.1 (Diacylglycerol kinase); KUN44448.1 (Hypothetical protein); KUN44217.1 (Deoxyribonuclease HsdR); KUN44199.1 (Hypothetical protein); KUN43783.1 (Hypothetical protein); KUN43784.1 (Hypothetical protein); KUN43440.1 (Iron-sulfur protein); KUN43314.1 (Hypothetical protein); KUN43029.1 (MFS transporter); KUN42795.1 (Hypothetical protein); KUN39471.1 (Toxic cation resistance protein); KUN35306.1 (Hypothetical protein); KUN35309.1 (Hypothetical protein); KUN35310.1 (Hypothetical protein) -> Mostly uncharacterized, incl. Sporulation, and Horizontally Transferred TransMembrane Domain
KUN48143.1 (Hypothetical protein); KUN48256.1 (Lytic transglycosylase); KUN47241.1 (Hypothetical protein); KUN47154.1 (Hypothetical protein); KUN46112.1 (Hypothetical protein); KUN46338.1 (Hypothetical protein); KUN46362.1 (Peptidoglycan-binding protein); KUN46490.1 (Cellulose-binding protein); KUN46491.1 (Hypothetical protein); KUN45852.1 (Hypothetical protein); AQJ27_18950 (Uncharacterized protein); KUN45736.1 (Peptidase); KUN45463.1 (NsdA); KUN45469.1 (Methyltransferase type 11); KUN45620.1 (Hypothetical protein); KUN44971.1 (Hypothetical protein); KUN45144.1 (Diguanylate cyclase); KUN45002.1 (Transporter); KUN45003.1 (ABC transporter ATP-binding protein); KUN45004.1 (DNA primase); KUN45005.1 (Transcriptional regulator); KUN45006.1 (Hypothetical protein); KUN44607.1 (Hypothetical protein); KUN44241.1 (Hypothetical protein); KUN44413.1 (Diacylglycerol kinase); KUN43783.1 (Hypothetical protein); KUN43784.1 (Hypothetical protein); KUN43440.1 (Iron-sulfur protein); KUN43314.1 (Hypothetical protein); KUN43029.1 (MFS transporter); KUN42795.1 (Hypothetical protein); KUN39471.1 (Toxic cation resistance protein); KUN35306.1 (Hypothetical protein); KUN35309.1 (Hypothetical protein); KUN35310.1 (Hypothetical protein) -> Mostly uncharacterized, incl. Membrane raft, and Sporulation
KUN48143.1 (Hypothetical protein); KUN48256.1 (Lytic transglycosylase); KUN47241.1 (Hypothetical protein); KUN47154.1 (Hypothetical protein); KUN46112.1 (Hypothetical protein); KUN46338.1 (Hypothetical protein); KUN46362.1 (Peptidoglycan-binding protein); KUN46490.1 (Cellulose-binding protein); KUN46491.1 (Hypothetical protein); KUN45852.1 (Hypothetical protein); AQJ27_18950 (Uncharacterized protein); KUN45736.1 (Peptidase); KUN45463.1 (NsdA); KUN45469.1 (Methyltransferase type 11); KUN44971.1 (Hypothetical protein); KUN45144.1 (Diguanylate cyclase); KUN44607.1 (Hypothetical protein); KUN44241.1 (Hypothetical protein); KUN44413.1 (Diacylglycerol kinase); KUN43783.1 (Hypothetical protein); KUN43784.1 (Hypothetical protein); KUN43314.1 (Hypothetical protein); KUN43029.1 (MFS transporter); KUN42795.1 (Hypothetical protein); KUN35306.1 (Hypothetical protein); KUN35309.1 (Hypothetical protein); KUN35310.1 (Hypothetical protein) -> Mostly uncharacterized, incl. Membrane raft, and Sporulation
KUN48143.1 (Hypothetical protein); KUN47241.1 (Hypothetical protein); KUN46112.1 (Hypothetical protein); KUN46338.1 (Hypothetical protein); KUN46362.1 (Peptidoglycan-binding protein); KUN46490.1 (Cellulose-binding protein); KUN46491.1 (Hypothetical protein); KUN45852.1 (Hypothetical protein); AQJ27_18950 (Uncharacterized protein); KUN45736.1 (Peptidase); KUN45469.1 (Methyltransferase type 11); KUN45144.1 (Diguanylate cyclase); KUN44607.1 (Hypothetical protein); KUN44241.1 (Hypothetical protein); KUN43783.1 (Hypothetical protein); KUN43784.1 (Hypothetical protein); KUN43314.1 (Hypothetical protein); KUN42795.1 (Hypothetical protein); KUN35306.1 (Hypothetical protein); KUN35309.1 (Hypothetical protein); KUN35310.1 (Hypothetical protein) -> Mostly uncharacterized, incl. Membrane raft, and Peptidase S1, PA clan, chymotrypsin-like fold
KUN48143.1 (Hypothetical protein); KUN47241.1 (Hypothetical protein); KUN46338.1 (Hypothetical protein); KUN45852.1 (Hypothetical protein); AQJ27_18950 (Uncharacterized protein); KUN45736.1 (Peptidase); KUN45469.1 (Methyltransferase type 11); KUN44241.1 (Hypothetical protein); KUN43314.1 (Hypothetical protein); KUN42795.1 (Hypothetical protein); KUN35306.1 (Hypothetical protein); KUN35309.1 (Hypothetical protein); KUN35310.1 (Hypothetical protein) -> Mostly uncharacterized, incl. Horizontally Transferred TransMembrane Domain, and Chaperone J-domain superfamily
KUN48143.1 (Hypothetical protein); KUN47241.1 (Hypothetical protein); KUN46338.1 (Hypothetical protein); KUN45852.1 (Hypothetical protein); AQJ27_18950 (Uncharacterized protein); KUN44241.1 (Hypothetical protein) -> Mixed, incl. LytR/CpsA/Psr regulator, C-terminal domain, and Pentose and glucuronate interconversions
KUN46112.1 (Hypothetical protein); KUN46362.1 (Peptidoglycan-binding protein); KUN45144.1 (Diguanylate cyclase); KUN44607.1 (Hypothetical protein); KUN43783.1 (Hypothetical protein); KUN43784.1 (Hypothetical protein) -> Mixed, incl. Ami_2, and Peptidase S1, PA clan, chymotrypsin-like fold
KUN45002.1 (Transporter); KUN45003.1 (ABC transporter ATP-binding protein); KUN45004.1 (DNA primase); KUN45005.1 (Transcriptional regulator); KUN45006.1 (Hypothetical protein) -> Mixed, incl. Translation initiation factor activity, and Bifunctional DNA primase/polymerase, N-terminal
KUN49838.1 (Hypothetical protein); KUN47658.1 (Hypothetical protein); KUN47659.1 (Hypothetical protein); KUN45757.1 (Hypothetical protein); KUN45164.1 (Type VI secretion protein); KUN45165.1 (ATP/GTP-binding protein); KUN45166.1 (Hypothetical protein); KUN45167.1 (Hypothetical protein); KUN45168.1 (Hypothetical protein); KUN45169.1 (Hypothetical protein); KUN44448.1 (Hypothetical protein); KUN44217.1 (Deoxyribonuclease HsdR); KUN44199.1 (Hypothetical protein) -> Mostly uncharacterized, incl. AAA-like domain, and LPXTG cell wall anchor motif
KUN49838.1 (Hypothetical protein); KUN45757.1 (Hypothetical protein); KUN44448.1 (Hypothetical protein); KUN44217.1 (Deoxyribonuclease HsdR); KUN44199.1 (Hypothetical protein) -> Mixed, incl. LPXTG cell wall anchor motif, and Putative sensory transduction regulator YbjN
KUN45164.1 (Type VI secretion protein); KUN45165.1 (ATP/GTP-binding protein); KUN45166.1 (Hypothetical protein); KUN45167.1 (Hypothetical protein); KUN45168.1 (Hypothetical protein) -> Mixed, incl. AAA-like domain, and Protein secretion
KUN46264.1 (enoyl-CoA hydratase); KUN44995.1 (enoyl-CoA hydratase); paaG_3 (enoyl-CoA hydratase); KUN43888.1 (enoyl-CoA hydratase); KUN42808.1 (enoyl-CoA hydratase) -> Enoyl-CoA hydratase, C-terminal
KUN48527.1 (Regulator); KUN47010.1 (Hypothetical protein); KUN47149.1 (Tat pathway signal sequence domain protein); atpI (ATP synthase I); KUN45462.1 (DNA primase); KUN44609.1 (Hypothetical protein); KUN43114.1 (Hypothetical protein); KUN40586.1 (Tat pathway signal sequence domain protein); KUN35192.1 (Hypothetical protein); KUN33616.1 (Hypothetical protein) -> Mixed, incl. Lipid translocation, and Bacterial PH domain
KUN47010.1 (Hypothetical protein); atpI (ATP synthase I); KUN45462.1 (DNA primase); KUN44609.1 (Hypothetical protein); KUN43114.1 (Hypothetical protein) -> Mixed, incl. Bacterial PH domain, and Proton-transporting ATP synthase complex, coupling factor F(o)
KUN43100.1 (Hypothetical protein); KUN43101.1 (RNA polymerase subunit sigma); KUN43102.1 (Serine/threonine protein kinase); KUN43103.1 (Murein biosynthesis protein MurJ); KUN43104.1 (Hypothetical protein) -> Mixed, incl. TonB box, conserved site, and Polysaccharide biosynthesis protein
KUN43245.1 (Cellulose-binding protein); KUN43246.1 (Hypothetical protein); KUN43247.1 (Cell wall assembly protein Knr4); KUN43248.1 (Hypothetical protein); KUN43249.1 (SUKH-3 domain containing protein) -> Mixed, incl. SUKH-3 immunity protein, and Membrane raft
KUN45203.1 (Hypothetical protein); KUN45206.1 (LacI family transcriptional regulator); glnR (Transcriptional regulator); KUN45252.1 (Hydrolase); KUN45253.1 (Hypothetical protein); KUN45209.1 (Hypothetical protein) -> Mixed, incl. Protein of unknown function DUF2993, and Transcription cis-regulatory region binding
KUN48327.1 (Hypothetical protein); KUN47331.1 (Hypothetical protein); KUN47332.1 (Hypothetical protein); KUN44339.1 (Hypothetical protein); KUN42343.1 (Metallophosphoesterase) -> Metallophosphoesterase, PPA1498, and Glycoside hydrolase/deacetylase, beta/alpha-barrel
KUN35898.1 (Hypothetical protein); KUN35899.1 (Recombinase); KUN35900.1 (Type I-E CRISPR-associated protein Cas6/Cse3/CasE); KUN35901.1 (Hypothetical protein); KUN35902.1 (Hypothetical protein) -> Mixed, incl. Mu transposase, C-terminal, and Patatin-like phospholipase
KUN43801.1 (Hypothetical protein); KUN43803.1 (Hypothetical protein); KUN43862.1 (Glycogen debranching protein); KUN43804.1 (DNA hydrolase); KUN43805.1 (ABC transporter); KUN43806.1 (GntR family transcriptional regulator) -> Mixed, incl. AraR-like, winged helix DNA-binding domain, and Putative glycogen debranching enzyme, N-terminal
KUN46114.1 (Hypothetical protein); KUN46115.1 (RNA polymerase subunit sigma-70); KUN46116.1 (MarR family transcriptional regulator); KUN46374.1 (zf-CGNR multi-domain protein); KUN46375.1 (Methyltransferase) -> Mixed, incl. Methyltransferase small domain, and Putative stress-induced transcription regulator
KUN46285.1 (Hypothetical protein); KUN46286.1 (ATP-binding protein); KUN46287.1 (TetR family transcriptional regulator); KUN46288.1 (Hypothetical protein); KUN46289.1 (Hydrolase); KUN46546.1 (Hypothetical protein); KUN46294.1 (Transferase); KUN46547.1 (Hypothetical protein); KUN46295.1 (Reductase); KUN46296.1 (Phage tail protein) -> Mixed, incl. Spherulation-specific family 4, and Domain of unknown function DUF3152
KUN46285.1 (Hypothetical protein); KUN46286.1 (ATP-binding protein); KUN46287.1 (TetR family transcriptional regulator); KUN46288.1 (Hypothetical protein); KUN46289.1 (Hydrolase) -> Mixed, incl. Tetracyclin repressor-like MT0489/Rv0472c, C-terminal domain, and Alpha/beta hydrolase family
